Organism: Labrys okinawensis. Proteins placed by automatic annotation (unreviewed entries).

Sub-pathway: heme O from protoheme
Step 1 of 1: heme o synthase (EC 2.5.1.141). Genes: ctaB (C5L14_13115, A0A2S9QE98)
  heme b + (2E,6E)-farnesyl diphosphate + H2O = Fe(II)-heme o + diphosphate [RHEA:28070]

Pathway: heme O biosynthesis (porphyrin-containing compound metabolism) in Labrys okinawensis.
